2509240.3 (emmamglass/ProbioticsAndWomensHealth): Glutathione metabolism
Organism: Blautia faecicola
10 reactions and 8 genes.
The model file names no subsystems; reactions are grouped by the subsystem or pathway that their identifiers have in BiGG, VMH, KEGG or MetaCyc, so a group may be only a fragment of its pathway.
Gene identifiers with a prefix, such as roo:G5S37_31785, appear to be sequence matches in KEGG and can belong to other species.

1. (5-Glutamyl)-peptide:amino-acid 5-glutamyltransferase (rxn11997_c), EC 2.3.2.2
   R-S-Glutathione + H2O <=> R-S-Cysteinylglycine + L-Glutamate  (cytosol)
   Genes: roo:G5S37_31785

2. Glutathione Gamma-Glutamylaminopeptidase (rxn33431_c), EC 2.3.2.2, 3.4.19.13
   H2O + GSH <=> L-Glutamate + Cys-Gly  (cytosol)
   Genes: roo:G5S37_31785

3. L-cysteinylglycine dipeptidase (rxn32991_c), EC 3.4.11.1, 3.4.11.2, 3.4.11.23
   Cys-Gly + H2O <=> Glycine + L-Cysteine  (cytosol)
   Genes: bpro:PMF13cell1_01910 or rum:CK1_07830 or micc:AUP74_03032

4. Cytosol Aminopeptidase (rxn31689_c), EC 3.4.11.1, 3.4.11.2, 3.4.11.23
   R-S-Cysteinylglycine + H2O <=> R-S-Alanine + Glycine  (cytosol)
   Genes: bpro:PMF13cell1_01910 or rum:CK1_07830 or micc:AUP74_03032

5. Glutathione:L-Amino-Acid 5-Glutamyltransferase (rxn05952_c), EC 2.3.2.2
   L-Amino acid + GSH <=> (5-L-Glutamyl)-L-amino acid + Cys-Gly  (cytosol)
   Genes: roo:G5S37_31785

6. (5-L-Glutamyl)-L-amino-acid 5-glutamyltransferase (cyclizing) (rxn06472_c), EC 2.3.2.4
   (5-L-Glutamyl)-L-amino acid <=> 5-Oxoproline + L-Amino acid  (cytosol)
   Genes: cct:CC1_08810

7. (5-L-Glutamyl)-L-amino-acid 5-glutamyltransferase (cyclizing) (rxn01981_c), EC 2.3.2.4
   gamma-Glutamylcysteine => 5-Oxoproline + L-Cysteine  (cytosol)
   Genes: cct:CC1_08810

8. Isocitrate Dehydrogenase (Nadp+) (rxn33806_c), EC 1.1.1.42
   NADP + Isocitrate => NADPH + CO2 + 2-Oxoglutarate  (cytosol)
   Genes: rto:RTO_20110

9. S-adenosylmethioninamine:cadaverine 3-aminopropyltransferase (rxn12049_c), EC 2.5.1.16
   Cadaverine + S-Adenosylmethioninamine <=> Aminopropylcadaverine + H+ + 5-Methylthioadenosine  (cytosol)
   Genes: cct:CC1_03130

10. GLUTATHIONE PEROXIDASE 6 (rxn33349_c), EC 1.11.1.9
   H2O2 + 2 GSH => 2 H2O + Oxidized glutathione  (cytosol)
   Genes: pln:Plano_2887